# Protein modification > cysteine disulfide formation > mitochondrion > sulfhydryl oxidase (ERV1)

Organism: Actinidia chinensis
Source: MapMan bin assignment (PLAZA 5.0)

Genes assigned to this bin (2):
- Actinidia27983
- Actinidia34369

Identifier: 18.12.3.1
Parent bin: Protein modification > cysteine disulfide formation > mitochondrion
